EMBL GEMs Thalassospira xiamenensis M 5 DSM 17429: Transport, Inner Membrane
Organism: Thalassospira xiamenensis M 5 DSM 17429
130 reactions and 103 genes.
The model file names no subsystems; reactions are grouped by the subsystem or pathway that their identifiers have in BiGG, VMH, KEGG or MetaCyc, so a group may be only a fragment of its pathway.

1. 1,2 diacylglycerol transport via flipping (periplasm to cytoplasm, n-C16:1)
   1,2-Diacyl-sn-glycerol (dihexadec-9-enoyl, n-C16:1) [periplasm] → 1,2-Diacyl-sn-glycerol (dihexadec-9-enoyl, n-C16:1) [cytosol]

2. 1,2 diacylglycerol transport via flipping (periplasm to cytoplasm, n-C18:1)
   1,2-Diacyl-sn-glycerol (dioctadec-11-enoyl, n-C18:1) [periplasm] → 1,2-Diacyl-sn-glycerol (dioctadec-11-enoyl, n-C18:1) [cytosol]

3. 2DHGLCNkt tpp
   H+ [periplasm] + 2-Dehydro-D-gluconate [periplasm] → H+ [cytosol] + 2-Dehydro-D-gluconate [cytosol]

4. 4-hydroxybenzoaldehyde transport in via proton symport  (periplasm)
   H+ [periplasm] + 4-Hydroxybenzaldehyde [periplasm] → H+ [cytosol] + 4-Hydroxybenzaldehyde [cytosol]

5. 4 hydroxyphenylacetate transport in via proton symport periplasm
   H+ [periplasm] + 4-Hydroxyphenylacetate [periplasm] → H+ [cytosol] + 4-Hydroxyphenylacetate [cytosol]
   Genes: WP_007089609.1

6. Acetate reversible transport via proton symport (periplasm)
   Acetate [periplasm] + H+ [periplasm] ⇌ Acetate [cytosol] + H+ [cytosol]
   Genes: WP_007089796.1

7. Na+/Acetate symport (periplasm)
   Acetate [periplasm] + Sodium [periplasm] ⇌ Acetate [cytosol] + Sodium [cytosol]
   Genes: WP_007089796.1

8. D-alanyl-D-alanine (DalaDala) transport via ABC system (periplasm)
   ATP [cytosol] + H2O [cytosol] + D-Alanyl-D-alanine [periplasm] → ADP [cytosol] + D-Alanyl-D-alanine [cytosol] + H+ [cytosol] + Phosphate [cytosol]
   Genes: WP_007091183.1 and WP_007091184.1 and WP_007091185.1 and WP_007091186.1 and WP_007091187.1

9. Arsenite transporter via sodium antiport (periplasm)
   Arsenite [cytosol] + Sodium [periplasm] → Sodium [cytosol] + Arsenite [periplasm]
   Genes: WP_007091425.1

10. L-aspartate transport via ABC system (periplasm), EC 3.6.3.21
   ATP [cytosol] + H2O [cytosol] + L-Aspartate [periplasm] → ADP [cytosol] + L-Aspartate [cytosol] + H+ [cytosol] + Phosphate [cytosol]
   Genes: WP_007092144.1 and WP_007092145.1 and WP_007092146.1 and WP_037987528.1

11. Butanesulfonate transport via ABC system (periplasm)
   ATP [cytosol] + H2O [cytosol] + Butanesulfonate [periplasm] → ADP [cytosol] + Butanesulfonate [cytosol] + H+ [cytosol] + Phosphate [cytosol]
   Genes: WP_007091466.1 and WP_007091540.1 and WP_007091790.1

12. Butyrate transport via proton symport, reversible (periplasm)
   Butyrate (n-C4:0) [periplasm] + H+ [periplasm] ⇌ Butyrate (n-C4:0) [cytosol] + H+ [cytosol]
   Genes: WP_007089796.1

13. Butyrate transport via sodium symport (periplasm)
   Butyrate (n-C4:0) [periplasm] + Sodium [periplasm] → Butyrate (n-C4:0) [cytosol] + Sodium [cytosol]
   Genes: WP_007089796.1

14. Benzaldehyde transport in via proton symport (periplasm)
   H+ [periplasm] + Benzaldehyde [periplasm] → H+ [cytosol] + Benzaldehyde [cytosol]

15. L-Cysteinylglycine (Cys-Gly) transport via ABC system (periplasm)
   ATP [cytosol] + H2O [cytosol] + Cys-Gly [periplasm] → ADP [cytosol] + Cys-Gly [cytosol] + H+ [cytosol] + Phosphate [cytosol]
   Genes: WP_007091183.1 and WP_007091184.1 and WP_007091185.1 and WP_007091186.1 and WP_007091187.1

16. CO2 transporter via diffusion (periplasm)
   CO2 [periplasm] ⇌ CO2 [cytosol]
   Genes: none (spontaneous)

17. P-cresol transport out via proton antiport (periplasm)
   P-Cresol [cytosol] + H+ [periplasm] → H+ [cytosol] + P-Cresol [periplasm]

18. L-carnitine transport via ABC system (periplasm)
   ATP [cytosol] + H2O [cytosol] + L-Carnitine [periplasm] → ADP [cytosol] + L-Carnitine [cytosol] + H+ [cytosol] + Phosphate [cytosol]
   Genes: WP_007089950.1 and WP_007089951.1 and WP_007089952.1

19. L-carnitine outward transport (H+ antiport)
   L-Carnitine [periplasm] + H+ [periplasm] ⇌ L-Carnitine [cytosol] + H+ [cytosol]

20. D-carnitine transport via ABC system (periplasm)
   ATP [cytosol] + H2O [cytosol] + D-Carnitine [periplasm] → ADP [cytosol] + D-Carnitine [cytosol] + H+ [cytosol] + Phosphate [cytosol]
   Genes: WP_007089950.1 and WP_007089951.1 and WP_007089952.1

21. D-carnitine outward transport (H+ antiport)
   D-Carnitine [periplasm] + H+ [periplasm] ⇌ D-Carnitine [cytosol] + H+ [cytosol]

22. Crotonobetaine transport via ABC system (periplasm)
   ATP [cytosol] + H2O [cytosol] + Crotonobetaine [periplasm] → ADP [cytosol] + Crotonobetaine [cytosol] + H+ [cytosol] + Phosphate [cytosol]
   Genes: WP_007089950.1 and WP_007089951.1 and WP_007089952.1

23. Cronobetaine outward transport (H+ antiport)
   Crotonobetaine [periplasm] + H+ [periplasm] ⇌ Crotonobetaine [cytosol] + H+ [cytosol]

24. Cytidine transport in via proton symport (periplasm)
   Cytidine [periplasm] + H+ [periplasm] ⇌ Cytidine [cytosol] + H+ [cytosol]

25. D-alanine transport in via proton symport (periplasm)
   D-Alanine [periplasm] + H+ [periplasm] → D-Alanine [cytosol] + H+ [cytosol]

26. 1-deoxy-d-xyluose transport
   H+ [periplasm] + 1-deoxy-D-xylulose [periplasm] → 1-deoxy-D-xylulose [cytosol] + H+ [cytosol]

27. Ethanol reversible transport via diffusion (periplasm)
   Ethanol [periplasm] ⇌ Ethanol [cytosol]
   Genes: none (spontaneous)

28. Fatty-acid--CoA ligase (isobutanoate transport via vectoral Co-A coupling)
   ATP [cytosol] + CoA [cytosol] + H+ [periplasm] + Isobutyrate [periplasm] → AMP [cytosol] + H+ [cytosol] + Diphosphate [cytosol] + Isobutyryl-CoA [cytosol]

29. Iron (II) transport via ABC system (GTP) (periplasm)
   GTP [cytosol] + H2O [cytosol] + Fe2+ [periplasm] → Fe2+ [cytosol] + GDP [cytosol] + H+ [cytosol] + Phosphate [cytosol]
   Genes: WP_007090082.1

30. Iron (III) transport via ABC system (GTP) (periplasm)
   GTP [cytosol] + H2O [cytosol] + Fe3+ [periplasm] → Fe3+ [cytosol] + GDP [cytosol] + H+ [cytosol] + Phosphate [cytosol]
   Genes: WP_007090082.1

31. Enterochelin transport2 via ABC system periplasm
   ATP [cytosol] + Enterochelin [cytosol] + H2O [cytosol] → ADP [cytosol] + H+ [cytosol] + Phosphate [cytosol] + Enterochelin [periplasm]
   Genes: WP_007089969.1

32. Sn-glycerol-3-phosphocholine transport via ABC system (periplasm)
   ATP [cytosol] + H2O [cytosol] + Sn-Glycero-3-phosphocholine [periplasm] → ADP [cytosol] + Sn-Glycero-3-phosphocholine [cytosol] + H+ [cytosol] + Phosphate [cytosol]
   Genes: (WP_007089595.1 and WP_007089596.1 and WP_007089597.1 and WP_007089598.1) or (WP_007089596.1 and WP_007089597.1 and WP_007089598.1 and WP_007090526.1)

33. Sn-glycerol-3-phosphoethanolamine transport via ABC system (periplasm)
   ATP [cytosol] + H2O [cytosol] + Sn-Glycero-3-phosphoethanolamine [periplasm] → ADP [cytosol] + Sn-Glycero-3-phosphoethanolamine [cytosol] + H+ [cytosol] + Phosphate [cytosol]
   Genes: (WP_007089595.1 and WP_007089596.1 and WP_007089597.1 and WP_007089598.1) or (WP_007089596.1 and WP_007089597.1 and WP_007089598.1 and WP_007090526.1)

34. Sn-glycerol-3-phosphoglycerol transport via ABC system (periplasm)
   ATP [cytosol] + H2O [cytosol] + Glycerophosphoglycerol [periplasm] → ADP [cytosol] + Glycerophosphoglycerol [cytosol] + H+ [cytosol] + Phosphate [cytosol]
   Genes: (WP_007089595.1 and WP_007089596.1 and WP_007089597.1 and WP_007089598.1) or (WP_007089596.1 and WP_007089597.1 and WP_007089598.1 and WP_007090526.1)

35. Sn-glycerol-3-phosphoethanolamine transport via ABC system (periplasm)
   ATP [cytosol] + H2O [cytosol] + Sn-Glycero-3-phospho-1-inositol [periplasm] → ADP [cytosol] + Sn-Glycero-3-phospho-1-inositol [cytosol] + H+ [cytosol] + Phosphate [cytosol]
   Genes: (WP_007089595.1 and WP_007089596.1 and WP_007089597.1 and WP_007089598.1) or (WP_007089596.1 and WP_007089597.1 and WP_007089598.1 and WP_007090526.1)

36. Sn-glycerol-3-phosphoserine transport via ABC system (periplasm)
   ATP [cytosol] + H2O [cytosol] + Glycerophosphoserine [periplasm] → ADP [cytosol] + Glycerophosphoserine [cytosol] + H+ [cytosol] + Phosphate [cytosol]
   Genes: (WP_007089595.1 and WP_007089596.1 and WP_007089597.1 and WP_007089598.1) or (WP_007089596.1 and WP_007089597.1 and WP_007089598.1 and WP_007090526.1)

37. D-galactose transport via ABC system (periplasm), EC 3.6.3.17
   ATP [cytosol] + H2O [cytosol] + D-Galactose [periplasm] → ADP [cytosol] + D-Galactose [cytosol] + H+ [cytosol] + Phosphate [cytosol]
   Genes: (WP_007090120.1 and WP_007092502.1 and WP_007092504.1 and WP_007092505.1) or (WP_007092502.1 and WP_007092503.1 and WP_007092504.1 and WP_007092505.1)

38. D-galactose transport in via proton symport (periplasm)
   D-Galactose [periplasm] + H+ [periplasm] → D-Galactose [cytosol] + H+ [cytosol]
   Genes: WP_007091431.1

39. D-glucose transport via ABC system (periplasm), EC 3.6.3.17
   ATP [cytosol] + H2O [cytosol] + D-Glucose [periplasm] → ADP [cytosol] + D-Glucose [cytosol] + H+ [cytosol] + Phosphate [cytosol]
   Genes: WP_007089384.1 and WP_007089385.1 and WP_007089386.1 and WP_007089387.1

40. D-glucose transport in via proton symport (periplasm)
   D-Glucose [periplasm] + H+ [periplasm] → D-Glucose [cytosol] + H+ [cytosol]
   Genes: WP_007091431.1

41. D-glucuronate transport via proton symport, reversible (periplasm)
   D-Glucuronate [periplasm] + H+ [periplasm] ⇌ D-Glucuronate [cytosol] + H+ [cytosol]

42. L-glutamate transport via ABC system (periplasm), EC 3.6.3.21
   ATP [cytosol] + H2O [cytosol] + L-Glutamate [periplasm] → ADP [cytosol] + L-Glutamate [cytosol] + H+ [cytosol] + Phosphate [cytosol]
   Genes: WP_007092144.1 and WP_007092145.1 and WP_007092146.1 and WP_037987528.1

43. L-glutamate transport via proton symport, reversible (periplasm)
   L-Glutamate [periplasm] + H+ [periplasm] ⇌ L-Glutamate [cytosol] + H+ [cytosol]
   Genes: WP_007089499.1 and WP_007089500.1 and WP_007090811.1

44. Glycine betaine transport via ABC system (periplasm)
   ATP [cytosol] + H2O [cytosol] + Glycine betaine [periplasm] → ADP [cytosol] + Glycine betaine [cytosol] + H+ [cytosol] + Phosphate [cytosol]
   Genes: WP_007089361.1 and WP_007089362.1 and WP_007089363.1

45. Sn-Glycerol 2-phosphate transport via ABC system (periplasm)
   ATP [cytosol] + H2O [cytosol] + Glycerol 2-phosphate [periplasm] → ADP [cytosol] + Glycerol 2-phosphate [cytosol] + H+ [cytosol] + Phosphate [cytosol]
   Genes: (WP_007089595.1 and WP_007089596.1 and WP_007089597.1 and WP_007089598.1) or (WP_007089596.1 and WP_007089597.1 and WP_007089598.1 and WP_007090526.1)

46. Sn-Glycerol 3-phosphate transport via ABC system (periplasm), EC 3.6.3.20
   ATP [cytosol] + H2O [cytosol] + Glycerol 3-phosphate [periplasm] → ADP [cytosol] + Glycerol 3-phosphate [cytosol] + H+ [cytosol] + Phosphate [cytosol]
   Genes: (WP_007089595.1 and WP_007089596.1 and WP_007089597.1 and WP_007089598.1) or (WP_007089596.1 and WP_007089597.1 and WP_007089598.1 and WP_007090526.1)

47. Glycolate transport via proton symport, reversible (periplasm)
   Glycolate [periplasm] + H+ [periplasm] ⇌ Glycolate [cytosol] + H+ [cytosol]
   Genes: WP_007090016.1

48. Glycerol transport via channel (periplasm)
   Glycerol [cytosol] ⇌ Glycerol [periplasm]
   Genes: none (spontaneous)

49. H2O transport via diffusion (periplasm)
   H2O [periplasm] ⇌ H2O [cytosol]
   Genes: none (spontaneous)

50. Hydrogen transport diffusion (periplasm)
   H2 [periplasm] ⇌ H2 [cytosol]
   Genes: none (spontaneous)

51. Hexanoate transport via proton symport, reversible (periplasm)
   H+ [periplasm] + Hexanoate (n-C6:0) [periplasm] ⇌ H+ [cytosol] + Hexanoate (n-C6:0) [cytosol]

52. L-histidine transport via ABC system (periplasm), EC 3.6.3.21
   ATP [cytosol] + H2O [cytosol] + L-Histidine [periplasm] → ADP [cytosol] + H+ [cytosol] + L-Histidine [cytosol] + Phosphate [cytosol]
   Genes: WP_007092144.1 and WP_007092145.1 and WP_007092146.1 and WP_037987528.1

53. L-isoleucine transport via ABC system (periplasm)
   ATP [cytosol] + H2O [cytosol] + L-Isoleucine [periplasm] → ADP [cytosol] + H+ [cytosol] + L-Isoleucine [cytosol] + Phosphate [cytosol]
   Genes: (WP_007092144.1 and WP_007092145.1 and WP_007092146.1 and WP_037987528.1) or (WP_007089015.1 and WP_007090212.1 and WP_007090214.1 and WP_007090215.1 and WP_007090217.1)

54. KDO(2)-lipid IV A transport via ABC system (periplasm)
   ATP [cytosol] + H2O [cytosol] + KDO(2)-lipid IV(A) [cytosol] → ADP [cytosol] + H+ [cytosol] + Phosphate [cytosol] + KDO(2)-lipid IV(A) [periplasm]
   Genes: WP_007089090.1 or WP_007091220.1 or WP_037990143.1

55. Lactose transport via proton aniport (periplasm)
   Lactose [cytosol] + H+ [periplasm] → H+ [cytosol] + Lactose [periplasm]
   Genes: WP_052268442.1

56. L-leucine transport via ABC system (periplasm)
   ATP [cytosol] + H2O [cytosol] + L-Leucine [periplasm] → ADP [cytosol] + H+ [cytosol] + L-Leucine [cytosol] + Phosphate [cytosol]
   Genes: (WP_007089017.1 and WP_007089521.1 and WP_007089523.1 and WP_007089524.1) or (WP_007092144.1 and WP_007092145.1 and WP_007092146.1 and WP_037987528.1) or (WP_007089015.1 and WP_007090212.1 and WP_007090214.1 and WP_007090215.1 and WP_007090217.1)

57. Methanol reversible transport via diffusion (periplasm)
   Methanol [periplasm] ⇌ Methanol [cytosol]
   Genes: none (spontaneous)

58. L-methionine transport via ABC system (periplasm)
   ATP [cytosol] + H2O [cytosol] + L-Methionine [periplasm] → ADP [cytosol] + H+ [cytosol] + L-Methionine [cytosol] + Phosphate [cytosol]
   Genes: (WP_007091436.1 and WP_007091437.1) or (WP_007091436.1 and WP_007091437.1 and WP_037988869.1) or (WP_007092144.1 and WP_007092145.1 and WP_007092146.1 and WP_037987528.1)

59. Nitrate transport via ABC system (periplasm), EC 3.6.3.26
   ATP [cytosol] + H2O [cytosol] + Nitrate [periplasm] → ADP [cytosol] + H+ [cytosol] + Nitrate [cytosol] + Phosphate [cytosol]
   Genes: WP_007092351.1 and WP_007092353.1

60. Oxalate:Formate antiporter (periplasm)
   Formate [cytosol] + Oxalate [periplasm] ⇌ Oxalate [cytosol] + Formate [periplasm]
   Genes: WP_051682458.1

61. Phosphatidate transport via ABC system (n-C12:0, periplasm)
   ATP [cytosol] + H2O [cytosol] + 1,2-didodecanoyl-sn-glycerol 3-phosphate [cytosol] → ADP [cytosol] + H+ [cytosol] + Phosphate [cytosol] + 1,2-didodecanoyl-sn-glycerol 3-phosphate [periplasm]
   Genes: WP_007089090.1 or WP_007091220.1 or WP_037990143.1

62. Phosphatidate transport via ABC system (n-C14:0, periplasm)
   ATP [cytosol] + H2O [cytosol] + 1,2-ditetradecanoyl-sn-glycerol 3-phosphate [cytosol] → ADP [cytosol] + H+ [cytosol] + Phosphate [cytosol] + 1,2-ditetradecanoyl-sn-glycerol 3-phosphate [periplasm]
   Genes: WP_007089090.1 or WP_007091220.1 or WP_037990143.1

63. Phosphatidate transport via ABC system (n-C14:1, periplasm)
   ATP [cytosol] + H2O [cytosol] + 1,2-ditetradec-7-enoyl-sn-glycerol 3-phosphate [cytosol] → ADP [cytosol] + H+ [cytosol] + Phosphate [cytosol] + 1,2-ditetradec-7-enoyl-sn-glycerol 3-phosphate [periplasm]
   Genes: WP_007089090.1 or WP_007091220.1 or WP_037990143.1

64. Phosphatidate transport via ABC system (n-C16:0, periplasm)
   ATP [cytosol] + H2O [cytosol] + 1,2-dihexadecanoyl-sn-glycerol 3-phosphate [cytosol] → ADP [cytosol] + H+ [cytosol] + Phosphate [cytosol] + 1,2-dihexadecanoyl-sn-glycerol 3-phosphate [periplasm]
   Genes: WP_007089090.1 or WP_007091220.1 or WP_037990143.1

65. Phosphatidate transport via ABC system (n-C16:1, periplasm)
   ATP [cytosol] + H2O [cytosol] + 1,2-dihexadec-9-enoyl-sn-glycerol 3-phosphate [cytosol] → ADP [cytosol] + H+ [cytosol] + Phosphate [cytosol] + 1,2-dihexadec-9-enoyl-sn-glycerol 3-phosphate [periplasm]
   Genes: WP_007089090.1 or WP_007091220.1 or WP_037990143.1

66. Phosphatidate transport via ABC system (n-C18:0, periplasm)
   ATP [cytosol] + H2O [cytosol] + 1,2-dioctadecanoyl-sn-glycerol 3-phosphate [cytosol] → ADP [cytosol] + H+ [cytosol] + Phosphate [cytosol] + 1,2-dioctadecanoyl-sn-glycerol 3-phosphate [periplasm]
   Genes: WP_007089090.1 or WP_007091220.1 or WP_037990143.1

67. Phosphatidate transport via ABC system (n-C18:1, periplasm)
   ATP [cytosol] + H2O [cytosol] + 1,2-dioctadec-11-enoyl-sn-glycerol 3-phosphate [cytosol] → ADP [cytosol] + H+ [cytosol] + Phosphate [cytosol] + 1,2-dioctadec-11-enoyl-sn-glycerol 3-phosphate [periplasm]
   Genes: WP_007089090.1 or WP_007091220.1 or WP_037990143.1

68. Phenylacetic acid transport via sodium symport MSF
   Sodium [periplasm] + Phenylacetic acid [periplasm] ⇌ Sodium [cytosol] + Phenylacetic acid [cytosol]

69. Phosphatidylethanolamine transport via ABC system (n-C12:0, periplasm)
   ATP [cytosol] + H2O [cytosol] + Phosphatidylethanolamine (didodecanoyl, n-C12:0) [cytosol] → ADP [cytosol] + H+ [cytosol] + Phosphate [cytosol] + Phosphatidylethanolamine (didodecanoyl, n-C12:0) [periplasm]
   Genes: WP_007088894.1 or WP_007089090.1 or WP_007091220.1 or WP_037990143.1

70. Phosphatidylethanolamine transport via ABC system (n-C14:0, periplasm)
   ATP [cytosol] + H2O [cytosol] + Phosphatidylethanolamine (ditetradecanoyl, n-C14:0) [cytosol] → ADP [cytosol] + H+ [cytosol] + Phosphate [cytosol] + Phosphatidylethanolamine (ditetradecanoyl, n-C14:0) [periplasm]
   Genes: WP_007089090.1 or WP_007091220.1 or WP_037990143.1

71. Phosphatidylethanolamine transport via ABC system (n-C14:1, periplasm)
   ATP [cytosol] + H2O [cytosol] + Phosphatidylethanolamine (ditetradec-7-enoyl, n-C14:1) [cytosol] → ADP [cytosol] + H+ [cytosol] + Phosphate [cytosol] + Phosphatidylethanolamine (ditetradec-7-enoyl, n-C14:1) [periplasm]
   Genes: WP_007089090.1 or WP_007091220.1 or WP_037990143.1

72. Phosphatidylethanolamine transport via ABC system (n-C16:0, periplasm)
   ATP [cytosol] + H2O [cytosol] + Phosphatidylethanolamine (dihexadecanoyl, n-C16:0) [cytosol] → ADP [cytosol] + H+ [cytosol] + Phosphate [cytosol] + Phosphatidylethanolamine (dihexadecanoyl, n-C16:0) [periplasm]
   Genes: WP_007088894.1 or WP_007089090.1 or WP_007091220.1 or WP_037990143.1

73. Phosphatidylethanolamine transport via ABC system (n-C16:1, periplasm)
   ATP [cytosol] + H2O [cytosol] + Phosphatidylethanolamine (dihexadec-9enoyl, n-C16:1) [cytosol] → ADP [cytosol] + H+ [cytosol] + Phosphate [cytosol] + Phosphatidylethanolamine (dihexadec-9enoyl, n-C16:1) [periplasm]
   Genes: WP_007088894.1 or WP_007089090.1 or WP_007091220.1 or WP_037990143.1

74. Phosphatidylethanolamine transport via ABC system (n-C18:0, periplasm)
   ATP [cytosol] + H2O [cytosol] + Phosphatidylethanolamine (dioctadecanoyl, n-C18:0) [cytosol] → ADP [cytosol] + H+ [cytosol] + Phosphate [cytosol] + Phosphatidylethanolamine (dioctadecanoyl, n-C18:0) [periplasm]
   Genes: WP_007088894.1 or WP_007089090.1 or WP_007091220.1 or WP_037990143.1

75. Phosphatidylethanolamine transport via ABC system (n-C18:1, periplasm)
   ATP [cytosol] + H2O [cytosol] + Phosphatidylethanolamine (dioctadec-11-enoyl, n-C18:1) [cytosol] → ADP [cytosol] + H+ [cytosol] + Phosphate [cytosol] + Phosphatidylethanolamine (dioctadec-11-enoyl, n-C18:1) [periplasm]
   Genes: WP_007088894.1 or WP_007089090.1 or WP_007091220.1 or WP_037990143.1

76. Phosphatidylglycerol transport via ABC system (n-C12:0, periplasm)
   ATP [cytosol] + H2O [cytosol] + Phosphatidylglycerol (didodecanoyl, n-C12:0) [cytosol] → ADP [cytosol] + H+ [cytosol] + Phosphate [cytosol] + Phosphatidylglycerol (didodecanoyl, n-C12:0) [periplasm]
   Genes: WP_007089090.1 or WP_007091220.1 or WP_037990143.1

77. Phosphatidylglycerol transport via ABC system (n-C14:0, periplasm)
   ATP [cytosol] + H2O [cytosol] + Phosphatidylglycerol (ditetradecanoyl, n-C14:0) [cytosol] → ADP [cytosol] + H+ [cytosol] + Phosphate [cytosol] + Phosphatidylglycerol (ditetradecanoyl, n-C14:0) [periplasm]
   Genes: WP_007089090.1 or WP_007091220.1 or WP_037990143.1

78. Phosphatidylglycerol transport via ABC system (n-C14:1, periplasm)
   ATP [cytosol] + H2O [cytosol] + Phosphatidylglycerol (ditetradec-7-enoyl, n-C14:1) [cytosol] → ADP [cytosol] + H+ [cytosol] + Phosphate [cytosol] + Phosphatidylglycerol (ditetradec-7-enoyl, n-C14:1) [periplasm]
   Genes: WP_007089090.1 or WP_007091220.1 or WP_037990143.1

79. Phosphatidylglycerol transport via ABC system (n-C16:0, periplasm)
   ATP [cytosol] + H2O [cytosol] + Phosphatidylglycerol (dihexadecanoyl, n-C16:0) [cytosol] → ADP [cytosol] + H+ [cytosol] + Phosphate [cytosol] + Phosphatidylglycerol (dihexadecanoyl, n-C16:0) [periplasm]
   Genes: WP_007089090.1 or WP_007091220.1 or WP_037990143.1

80. Phosphatidylglycerol transport via ABC system (n-C16:1, periplasm)
   ATP [cytosol] + H2O [cytosol] + Phosphatidylglycerol (dihexadec-9-enoyl, n-C16:1) [cytosol] → ADP [cytosol] + H+ [cytosol] + Phosphate [cytosol] + Phosphatidylglycerol (dihexadec-9-enoyl, n-C16:1) [periplasm]
   Genes: WP_007089090.1 or WP_007091220.1 or WP_037990143.1

81. Phosphatidylglycerol transport via ABC system (n-C18:0, periplasm)
   ATP [cytosol] + H2O [cytosol] + Phosphatidylglycerol (dioctadecanoyl, n-C18:0) [cytosol] → ADP [cytosol] + H+ [cytosol] + Phosphate [cytosol] + Phosphatidylglycerol (dioctadecanoyl, n-C18:0) [periplasm]
   Genes: WP_007089090.1 or WP_007091220.1 or WP_037990143.1

82. Phosphatidylglycerol transport via ABC system (n-C18:1, periplasm)
   ATP [cytosol] + H2O [cytosol] + Phosphatidylglycerol (dioctadec-11-enoyl, n-C18:1) [cytosol] → ADP [cytosol] + H+ [cytosol] + Phosphate [cytosol] + Phosphatidylglycerol (dioctadec-11-enoyl, n-C18:1) [periplasm]
   Genes: WP_007089090.1 or WP_007091220.1 or WP_037990143.1

83. Phosphatidylglycerophosphate transport via ABC system (n-C12:0, periplasm)
   ATP [cytosol] + H2O [cytosol] + Phosphatidylglycerophosphate (didodecanoyl, n-C12:0) [cytosol] → ADP [cytosol] + H+ [cytosol] + Phosphate [cytosol] + Phosphatidylglycerophosphate (didodecanoyl, n-C12:0) [periplasm]
   Genes: WP_007088894.1 or WP_007089090.1 or WP_007091220.1 or WP_037990143.1

84. Phosphatidylglycerophosphate transport via ABC system (n-C14:0, periplasm)
   ATP [cytosol] + H2O [cytosol] + Phosphatidylglycerophosphate (ditetradecanoyl, n-C14:0) [cytosol] → ADP [cytosol] + H+ [cytosol] + Phosphate [cytosol] + Phosphatidylglycerophosphate (ditetradecanoyl, n-C14:0) [periplasm]
   Genes: WP_007089090.1 or WP_007091220.1 or WP_037990143.1

85. Phosphatidylglycerophosphate transport via ABC system (n-C14:1, periplasm)
   ATP [cytosol] + H2O [cytosol] + Phosphatidylglycerophosphate (ditetradec-7-enoyl, n-C14:1) [cytosol] → ADP [cytosol] + H+ [cytosol] + Phosphate [cytosol] + Phosphatidylglycerophosphate (ditetradec-7-enoyl, n-C14:1) [periplasm]
   Genes: WP_007089090.1 or WP_007091220.1 or WP_037990143.1

86. Phosphatidylglycerophosphate transport via ABC system (n-C16:0, periplasm)
   ATP [cytosol] + H2O [cytosol] + Phosphatidylglycerophosphate (dihexadecanoyl, n-C16:0) [cytosol] → ADP [cytosol] + H+ [cytosol] + Phosphate [cytosol] + Phosphatidylglycerophosphate (dihexadecanoyl, n-C16:0) [periplasm]
   Genes: WP_007088894.1 or WP_007089090.1 or WP_007091220.1 or WP_037990143.1

87. Phosphatidylglycerophosphate transport via ABC system (n-C16:1, periplasm)
   ATP [cytosol] + H2O [cytosol] + Phosphatidylglycerophosphate (dihexadec-9-enoyl, n-C16:1) [cytosol] → ADP [cytosol] + H+ [cytosol] + Phosphate [cytosol] + Phosphatidylglycerophosphate (dihexadec-9-enoyl, n-C16:1) [periplasm]
   Genes: WP_007088894.1 or WP_007089090.1 or WP_007091220.1 or WP_037990143.1

88. Phosphatidylglycerophosphate transport via ABC system (n-C18:0, periplasm)
   ATP [cytosol] + H2O [cytosol] + Phosphatidylglycerophosphate (dioctadecanoyl, n-C18:0) [cytosol] → ADP [cytosol] + H+ [cytosol] + Phosphate [cytosol] + Phosphatidylglycerophosphate (dioctadecanoyl, n-C18:0) [periplasm]
   Genes: WP_007088894.1 or WP_007089090.1 or WP_007091220.1 or WP_037990143.1

89. Phosphatidylglycerophosphate transport via ABC system (n-C18:1, periplasm)
   ATP [cytosol] + H2O [cytosol] + Phosphatidylglycerophosphate (dioctadec-11-enoyl, n-C18:1) [cytosol] → ADP [cytosol] + H+ [cytosol] + Phosphate [cytosol] + Phosphatidylglycerophosphate (dioctadec-11-enoyl, n-C18:1) [periplasm]
   Genes: WP_007088894.1 or WP_007089090.1 or WP_007091220.1 or WP_037990143.1

90. H+/Propionate symporter (periplasm)
   H+ [periplasm] + Propionate (n-C3:0) [periplasm] → H+ [cytosol] + Propionate (n-C3:0) [cytosol]
   Genes: WP_007089796.1

91. Na+/Propionate symporter (periplasm)
   Sodium [periplasm] + Propionate (n-C3:0) [periplasm] → Sodium [cytosol] + Propionate (n-C3:0) [cytosol]
   Genes: WP_007089796.1

92. 3-phenylpropionate transport via proton symport, reversible (periplasm)
   H+ [periplasm] + Phenylpropanoate [periplasm] ⇌ H+ [cytosol] + Phenylpropanoate [cytosol]
   Genes: WP_007089927.1

93. L-proline transport via ABC system (periplasm)
   ATP [cytosol] + H2O [cytosol] + L-Proline [periplasm] → ADP [cytosol] + H+ [cytosol] + Phosphate [cytosol] + L-Proline [cytosol]
   Genes: (WP_007089361.1 and WP_007089362.1 and WP_007089363.1) or (WP_007089950.1 and WP_007089951.1 and WP_007089952.1) or (WP_007092144.1 and WP_007092145.1 and WP_007092146.1 and WP_037987528.1)

94. L-Prolinylglycine (Pro-Gly) transport via ABC system (periplasm)
   ATP [cytosol] + H2O [cytosol] + L-Prolinylglycine [periplasm] → ADP [cytosol] + H+ [cytosol] + Phosphate [cytosol] + L-Prolinylglycine [cytosol]
   Genes: WP_007091183.1 and WP_007091184.1 and WP_007091185.1 and WP_007091186.1 and WP_007091187.1

95. Putrescine transport via ABC system (periplasm), EC 3.6.3.31
   ATP [cytosol] + H2O [cytosol] + Putrescine [periplasm] → ADP [cytosol] + H+ [cytosol] + Phosphate [cytosol] + Putrescine [cytosol]
   Genes: WP_007089355.1 or (WP_007088993.1 and WP_007089358.1 and WP_007090437.1 and WP_037991397.1) or (WP_007089358.1 and WP_007090437.1 and WP_037991397.1 and WP_040060557.1) or (WP_007089372.1 and WP_007091765.1 and WP_007091766.1 and WP_007091767.1) or (WP_007089600.1 and WP_007089602.1 and WP_007090437.1 and WP_037991397.1) or (WP_007091765.1 and WP_007091766.1 and WP_007091767.1 and WP_007091768.1)

96. Pyruvate reversible transport via proton symport (periplasm)
   H+ [periplasm] + Pyruvate [periplasm] ⇌ H+ [cytosol] + Pyruvate [cytosol]
   Genes: WP_007089796.1

97. Pyruvate transport via sodium symport
   Sodium [periplasm] + Pyruvate [periplasm] → Sodium [cytosol] + Pyruvate [cytosol]
   Genes: WP_007089796.1

98. D-ribose transport via ABC system (periplasm), EC 3.6.3.17
   ATP [cytosol] + H2O [cytosol] + D-Ribose [periplasm] → ADP [cytosol] + H+ [cytosol] + Phosphate [cytosol] + D-Ribose [cytosol]
   Genes: (WP_007092502.1 and WP_007092503.1 and WP_007092504.1) or (WP_007090120.1 and WP_007092502.1 and WP_007092504.1 and WP_007092505.1) or (WP_007092502.1 and WP_007092503.1 and WP_007092504.1 and WP_007092505.1)

99. Salmochelin S4 transport via ABC system periplasm
   ATP [cytosol] + H2O [cytosol] + Salmochelin-S4 [cytosol] → ADP [cytosol] + H+ [cytosol] + Phosphate [cytosol] + Salmochelin-S4 [periplasm]
   Genes: WP_007089969.1

100. L-serine reversible transport via proton symport (periplasm)
   H+ [periplasm] + L-Serine [periplasm] ⇌ H+ [cytosol] + L-Serine [cytosol]

101. D Tartrate facilitated transport periplasm
   D-tartrate [periplasm] ⇌ D-tartrate [cytosol]

102. Taurine transport via ABC system (periplasm), EC 3.6.3.36
   ATP [cytosol] + H2O [cytosol] + Taurine [periplasm] → ADP [cytosol] + H+ [cytosol] + Phosphate [cytosol] + Taurine [cytosol]
   Genes: WP_007091466.1 and WP_007091540.1 and WP_007091790.1

103. L-threonine efflux transport via proton antiport (periplasm)
   L-Threonine [cytosol] + H+ [periplasm] → H+ [cytosol] + L-Threonine [periplasm]
   Genes: WP_007088451.1

104. L-tyrosine reversible transport via proton symport (periplasm)
   H+ [periplasm] + L-Tyrosine [periplasm] ⇌ H+ [cytosol] + L-Tyrosine [cytosol]
   Genes: WP_007091898.1

105. UHBZ1t LPAREN pp RPAREN
   H+ [periplasm] + 4-Hydroxybenzoate [periplasm] ⇌ 4-Hydroxybenzoate [cytosol] + H+ [cytosol]

106. Uracil transport in via proton symport (periplasm)
   H+ [periplasm] + Uracil [periplasm] → H+ [cytosol] + Uracil [cytosol]
   Genes: WP_007091992.1

107. Urea transport via facilitate diffusion (periplasm)
   Urea [periplasm] ⇌ Urea [cytosol]

108. Uridine transport in via proton symport (periplasm)
   H+ [periplasm] + Uridine [periplasm] ⇌ H+ [cytosol] + Uridine [cytosol]

109. L-valine transport via ABC system (periplasm)
   ATP [cytosol] + H2O [cytosol] + L-Valine [periplasm] → ADP [cytosol] + H+ [cytosol] + Phosphate [cytosol] + L-Valine [cytosol]
   Genes: (WP_007092144.1 and WP_007092145.1 and WP_007092146.1 and WP_037987528.1) or (WP_007089015.1 and WP_007090212.1 and WP_007090214.1 and WP_007090215.1 and WP_007090217.1)

110. Vanillateproton symport transport
   H+ [periplasm] + Vanillate [periplasm] ⇌ H+ [cytosol] + Vanillate [cytosol]
   Genes: WP_007090012.1

111. Vanillinproton symport transport
   H+ [periplasm] + Vanillin [periplasm] ⇌ H+ [cytosol] + Vanillin [cytosol]
   Genes: WP_007090012.1

112. D-xylose transport via ABC system (periplasm)
   ATP [cytosol] + H2O [cytosol] + D-Xylose [periplasm] → ADP [cytosol] + H+ [cytosol] + Phosphate [cytosol] + D-Xylose [cytosol]
   Genes: WP_007090393.1 and WP_007090394.1 and WP_007090589.1

113. L-arabinose transport via proton symport (periplasm)
   L-Arabinose [periplasm] + H+ [periplasm] ⇌ L-Arabinose [cytosol] + H+ [cytosol]
   Genes: WP_007091431.1

114. L-arabinose transport via proton antiport (periplasm)
   L-Arabinose [cytosol] + H+ [periplasm] → H+ [cytosol] + L-Arabinose [periplasm]
   Genes: WP_052268442.1

115. L-arginine transport via ABC system (periplasm), EC 3.6.3.21
   ATP [cytosol] + H2O [cytosol] + L-Arginine [periplasm] → ADP [cytosol] + L-Arginine [cytosol] + H+ [cytosol] + Phosphate [cytosol]
   Genes: WP_007092144.1 and WP_007092145.1 and WP_007092146.1 and WP_037987528.1

116. L-arginine transport out via proton antiport (cytoplasm to periplasm)
   L-Arginine [cytosol] + H+ [periplasm] → H+ [cytosol] + L-Arginine [periplasm]
   Genes: WP_007089894.1

117. Arsenate reversible transport via symport (periplasm)
   H+ [periplasm] + Arsenate [periplasm] ⇌ Arsenate [cytosol] + H+ [cytosol]

118. Arsenate transporter via sodium antiport (periplasm)
   Arsenate [cytosol] + Sodium [periplasm] → Sodium [cytosol] + Arsenate [periplasm]
   Genes: WP_007091425.1

119. L-cysteine uptake via ABC system (periplasm), EC 3.6.3.21
   ATP [cytosol] + H2O [cytosol] + L-Cysteine [periplasm] → ADP [cytosol] + L-Cysteine [cytosol] + H+ [cytosol] + Phosphate [cytosol]
   Genes: WP_007089256.1 and WP_007090724.1 and WP_007090726.1

120. L-cysteine export via facilitated transport
   L-Cysteine [cytosol] → L-Cysteine [periplasm]
   Genes: WP_007089723.1 or WP_007090457.1 or WP_007092002.1

121. D-arabinose transport via proton symport (periplasm)
   H+ [periplasm] + D Arabinose [periplasm] → H+ [cytosol] + D Arabinose [cytosol]
   Genes: WP_007091431.1

122. D-arabinose transport via proton antiport (periplasm)
   H+ [periplasm] + D Arabinose [cytosol] → H+ [cytosol] + D Arabinose [periplasm]
   Genes: WP_007088966.1 or WP_052268442.1

123. Indole transport via proton symport, irreversible (periplasm)
   H+ [cytosol] + Indole [cytosol] → H+ [periplasm] + Indole [periplasm]
   Genes: WP_007090711.1 or WP_040059432.1 or (WP_007090711.1 and WP_007090712.1) or (WP_007089651.1 and WP_007090711.1 and WP_007090712.1)

124. Indole transport via proton symport, reversible (periplasm)
   H+ [periplasm] + Indole [periplasm] ⇌ H+ [cytosol] + Indole [cytosol]

125. L-lysine transport via ABC system (periplasm), EC 3.6.3.21
   ATP [cytosol] + H2O [cytosol] + L-Lysine [periplasm] → ADP [cytosol] + H+ [cytosol] + L-Lysine [cytosol] + Phosphate [cytosol]
   Genes: WP_007089575.1 and WP_007089576.1 and WP_007089577.1 and WP_007089578.1

126. L-lysine transport out via proton antiport (cytoplasm to periplasm)
   L-Lysine [cytosol] + H+ [periplasm] → H+ [cytosol] + L-Lysine [periplasm]
   Genes: WP_007088305.1 or WP_007089894.1

127. Melibiose transport in via symport (periplasm)
   H+ [periplasm] + Melibiose [periplasm] → H+ [cytosol] + Melibiose [cytosol]
   Genes: WP_007089220.1

128. Melibiose transport in via antiport (periplasm)
   Melibiose [cytosol] + H+ [periplasm] → H+ [cytosol] + Melibiose [periplasm]
   Genes: WP_052268442.1

129. Spermidine transport via ABC system (periplasm), EC 3.6.3.31
   ATP [cytosol] + H2O [cytosol] + Spermidine [periplasm] → ADP [cytosol] + H+ [cytosol] + Phosphate [cytosol] + Spermidine [cytosol]
   Genes: (WP_007088993.1 and WP_007089358.1 and WP_007090437.1 and WP_037991397.1) or (WP_007089358.1 and WP_007090437.1 and WP_037991397.1 and WP_040060557.1) or (WP_007089600.1 and WP_007089602.1 and WP_007090437.1 and WP_037991397.1)

130. Spermidine transport out via proton antiport (periplasm)
   Spermidine [cytosol] + H+ [periplasm] → H+ [cytosol] + Spermidine [periplasm]
   Genes: WP_007091535.1 and WP_007091819.1

Genes: WP_007089609.1, WP_007089796.1, WP_007091183.1, WP_007091184.1, WP_007091185.1, WP_007091186.1, WP_007091187.1, WP_007091431.1, WP_052268442.1, WP_007092144.1, WP_007092145.1, WP_007092146.1, WP_037987528.1, WP_007089894.1, WP_007091425.1, WP_007091466.1, WP_007091540.1, WP_007091790.1, WP_007089950.1, WP_007089951.1, WP_007089952.1, WP_007089256.1, WP_007090724.1, WP_007090726.1, WP_007089723.1, WP_007090457.1, WP_007092002.1, WP_007088966.1, WP_007090082.1, WP_007089969.1, WP_007089595.1, WP_007089596.1, WP_007089597.1, WP_007089598.1, WP_007090526.1, WP_007090120.1, WP_007092502.1, WP_007092504.1, WP_007092505.1, WP_007092503.1, WP_007089384.1, WP_007089385.1, WP_007089386.1, WP_007089387.1, WP_007089499.1, WP_007089500.1, WP_007090811.1, WP_007089361.1, WP_007089362.1, WP_007089363.1, WP_007090016.1, WP_007089015.1, WP_007090212.1, WP_007090214.1, WP_007090215.1, WP_007090217.1, WP_007090711.1, WP_040059432.1, WP_007090712.1, WP_007089651.1, WP_007089090.1, WP_007091220.1, WP_037990143.1, WP_007089017.1, WP_007089521.1, WP_007089523.1, WP_007089524.1, WP_007089575.1, WP_007089576.1, WP_007089577.1, WP_007089578.1, WP_007088305.1, WP_007089220.1, WP_007091436.1, WP_007091437.1, WP_037988869.1, WP_007092351.1, WP_007092353.1, WP_051682458.1, WP_007088894.1, WP_007089927.1, WP_007089355.1, WP_007088993.1, WP_007089358.1, WP_007090437.1, WP_037991397.1, WP_040060557.1, WP_007089372.1, WP_007091765.1, WP_007091766.1, WP_007091767.1, WP_007089600.1, WP_007089602.1, WP_007091768.1, WP_007091535.1, WP_007091819.1, WP_007088451.1, WP_007091898.1, WP_007091992.1, WP_007090012.1, WP_007090393.1, WP_007090394.1, WP_007090589.1